A KEGG organism pathway
Organism: Phocaeicola vulgatus (Prokaryotes > Bacteria > Bacteroidota > Phocaeicola)
Genes are placed on KEGG's reference pathway by orthology. The organism may not use every step.

## Reaction sequence 1
1. 3-Phospho-D-glycerate => 3-Phosphonooxypyruvate. 3-Phospho-D-glycerate + NAD+ <=> 3-Phosphonooxypyruvate + NADH + H+ (R01513, EC 1.1.1.95). Catalysed by D-3-phosphoglycerate dehydrogenase / 2-oxoglutarate reductase: BVU_3242.
2. 3-Phosphonooxypyruvate => O-Phospho-L-serine. O-Phospho-L-serine + 2-Oxoglutarate <=> 3-Phosphonooxypyruvate + L-Glutamate (R04173, EC 2.6.1.52). Catalysed by phosphoserine aminotransferase: BVU_3241.
3. O-Phospho-L-serine => L-Serine. O-Phospho-L-serine + H2O <=> L-Serine + Orthophosphate (R00582, EC 3.1.3.3). Catalysed by phosphoserine phosphatase: BVU_3158.

## Reaction sequence 2 (genes listed for only part of it)
1. D-Ribulose 5-phosphate + Formaldehyde => D-arabino-Hex-3-ulose 6-phosphate. Reaction R05338. No gene is listed for this step.
2. D-arabino-Hex-3-ulose 6-phosphate => D-Fructose 6-phosphate. Reaction R05339. No gene is listed for this step.
3. D-Fructose 6-phosphate => D-Fructose 1,6-bisphosphate. ATP + D-Fructose 6-phosphate <=> ADP + D-Fructose 1,6-bisphosphate (R00756, EC 2.7.1.11). Catalysed by 6-phosphofructokinase 1: BVU_1935, BVU_1971, BVU_3512; ATP-dependent phosphofructokinase / diphosphate-dependent phosphofructokinase: BVU_1040.
4. D-Fructose 1,6-bisphosphate <=> D-Glyceraldehyde 3-phosphate. D-Fructose 1,6-bisphosphate <=> Glycerone phosphate + D-Glyceraldehyde 3-phosphate (R01068, EC 4.1.2.13). Catalysed by fructose-bisphosphate aldolase, class II: BVU_1671; fructose-bisphosphate aldolase, class I: BVU_1894, BVU_3516.

## Further reactions
* Glycine => L-Serine. 5,10-Methylenetetrahydrofolate + Glycine + H2O <=> Tetrahydrofolate + L-Serine (R00945, EC 2.1.2.1). Catalysed by glycine hydroxymethyltransferase: BVU_3341.
* Hydroxypyruvate => D-Glycerate. D-Glycerate + NAD+ <=> Hydroxypyruvate + NADH + H+ (R01388, EC 1.1.1.29). Catalysed by glycerate dehydrogenase: BVU_3910.
* 2-Phospho-D-glycerate <=> Phosphoenolpyruvate. 2-Phospho-D-glycerate <=> Phosphoenolpyruvate + H2O (R00658, EC 4.2.1.11). Catalysed by enolase 1/2/3: BVU_2641.
* Oxaloacetate => (S)-Malate. (S)-Malate + NAD+ <=> Oxaloacetate + NADH + H+ (R00342, EC 1.1.1.37). Catalysed by malate dehydrogenase: BVU_0256, BVU_0462.
* Acetate <=> Acetyl phosphate. ATP + Acetate <=> ADP + Acetyl phosphate (R00315, EC 2.7.2.1). Catalysed by acetate kinase: BVU_0524.
* Acetyl phosphate <=> Acetyl-CoA. Acetyl-CoA + Orthophosphate <=> CoA + Acetyl phosphate (R00230, EC 2.3.1.8). Catalysed by phosphate acetyltransferase: BVU_0523.
* Acetate <=> Acetyl-CoA. ATP + Acetate + CoA <=> AMP + Diphosphate + Acetyl-CoA (R00235, EC 6.2.1.1). Catalysed by acetyl-CoA synthetase: BVU_0574.
* (2R)-3-Sulfolactate => 3-Sulfopyruvate. (2R)-3-Sulfolactate + NAD+ <=> 3-Sulfopyruvate + NADH + H+ (R07136, EC 1.1.1.37). Catalysed by malate dehydrogenase: BVU_0256, BVU_0462.
* D-Fructose 1,6-bisphosphate => D-Fructose 6-phosphate. D-Fructose 1,6-bisphosphate + H2O <=> D-Fructose 6-phosphate + Orthophosphate (R00762, EC 3.1.3.11). Catalysed by fructose-1,6-bisphosphatase III: BVU_2901.
* L-Serine => 5,10-Methylenetetrahydromethanopterin. L-Serine + 5,6,7,8-Tetrahydromethanopterin <=> 5,10-Methylenetetrahydromethanopterin + Glycine + H2O (R09099, EC 2.1.2.1). Catalysed by glycine hydroxymethyltransferase: BVU_3341.
* 2-Phospho-D-glycerate <=> 3-Phospho-D-glycerate (R01518, EC 5.4.2.11, 5.4.2.12). Catalysed by 2,3-bisphosphoglycerate-dependent phosphoglycerate mutase: BVU_1895, BVU_3515; 2,3-bisphosphoglycerate-independent phosphoglycerate mutase: BVU_1375; 2,3-bisphosphoglycerate-independent phosphoglycerate mutase: BVU_2051.

This pathway is Methane metabolism - Phocaeicola vulgatus.
KEGG pathway bvu00680
Class: Metabolism > Energy metabolism

Methane is metabolized principally by methanotrophs and methanogens in the global carbon cycle. Methanotrophs consume methane as the only source of carbon, while methanogens produce methane as a metabolic byproduct. Methylotrophs, which are microorganisms that can obtain energy for growth by oxidizing one-carbon compounds, such as methanol and methane, are situated between methanotrophs and methanogens. Methanogens can obtain energy for growth by converting a limited number of substrates to methane under anaerobic conditions. Three types of methanogenic pathways are known: CO2 to methane, methanol to methane, and acetate to methane. Methanogens use 2-mercaptoethanesulfonate (CoM; coenzyme M) as the terminal methyl carrier in methanogenesis and have four enzymes for CoM biosynthesis. Coenzyme B-Coenzyme M heterodisulfide reductase (Hdr), requiring for the final reaction steps of methanogenic pathway, is divided into two types: cytoplasmic HdrABC in most methanogens and membrane-bound HdrED in Methanosarcina species. In methanotrophs and methyltrophs methane is oxidized to form formaldehyde, which is at the diverging point for further oxidation to CO2 for energy source and assimilation for biosynthesis. There are three pathways that convert formaldehyde to C2 or C3 compounds: serine pathway, ribulose monophosphate pathway, and xylulose monophosphate pathway. The first two pathways are found in prokaryotes and the third is found in yeast. As a special case of methylotrophs, various amines can be used as carbon sources in trimethylamine metabolism.

## Modules complete in this genome
* Serine biosynthesis, glycerate-3P => serine (M00020)
